Pentose and glucuronate interconversion in Pseudolactococcus piscium

Class: Carbohydrate metabolism. Proteins placed by automatic annotation (unreviewed entries).

Member: mannonate dehydratase (EC 4.2.1.8). Genes: uxuA (RU86_GL000128, A0A2A5S614)
  D-mannonate = 2-dehydro-3-deoxy-D-gluconate + H2O [RHEA:20097]
Member: glucuronate isomerase (EC 5.3.1.12). Genes: uxaC (RU86_GL000126, A0A2A5S617)
  aldehydo-D-galacturonate = keto-D-tagaturonate [RHEA:27702]
  D-glucuronate = D-fructuronate [RHEA:13049]
